Organism: Kurthia sibirica. Proteins placed by automatic annotation (unreviewed entries).

Sub-pathway: ppGpp from GTP
Step 1 of 2: GTP diphosphokinase (EC 2.7.6.5). Genes: DEX24_14075 (A0A2U3AIL1)
  GTP + ATP = guanosine 3'-diphosphate 5'-triphosphate + AMP [RHEA:22088]

Not placed at a step:
Other members. Genes: DEX24_06550 (A0A2U3AMU5), DEX24_05975 (A0A2U3ANJ0)

Pathway: ppGpp biosynthesis (purine metabolism) in Kurthia sibirica.
